A KEGG organism pathway
Organism: Halanaeroarchaeum sp. HSR-CO (Prokaryotes > Archaea > Methanobacteriota > Halanaeroarchaeum)
Projected from a reference pathway through KEGG orthologs, so not all of it need apply to this organism.

## Interactions and regulation (reference wiring, genes placed by orthology)
moaD2/moaD3 activates moaE.

## Genes
sseA (HSRCO_0301): Rhodanese-related sulfurtransferase [K01011; EC 2.8.1.1, 2.8.1.2]
thiI (HSRCO_2119): tRNA S(4)U 4-thiouridine synthase [K03151; EC 2.8.1.4]
thiS (HSRCO_2749): sulfur carrier protein [K03154]
moaE (HSRCO_2602): Molybdopterin converting factor, large subunit [K03635; EC 2.8.1.12]
moaD2 (HSRCO_2530): sulfur-carrier protein [K03636]
moaD3 (HSRCO_2594): sulfur-carrier protein [K03636]
moaC (HSRCO_2090): Molybdenum cofactor biosynthesis enzyme [K03637; EC 4.6.1.17]
moaB (HSRCO_2505): Molybdopterin biosynthesis enzyme [K03638; EC 2.7.7.75]
moaA (HSRCO_1977): Molybdenum cofactor biosynthesis enzyme [K03639; EC 4.1.99.22]

This pathway is Sulfur relay system - Halanaeroarchaeum sp. HSR-CO.
KEGG pathway hahs04122
Class: Genetic Information Processing > Folding, sorting and degradation
